Beta-carotene biosynthesis in Aspergillus sclerotiicarbonarius CBS 121057

Class: Carotenoid biosynthesis. Proteins placed by automatic annotation (unreviewed entries).

Member: lycopene beta-cyclase (EC 5.5.1.19); 15-cis-phytoene synthase (EC 2.5.1.32). Genes: BO78DRAFT_22473 (A0A319EY26)
  all-trans-lycopene = gamma-carotene [RHEA:32219]
  gamma-carotene = all-trans-beta-carotene [RHEA:32239]
  2 (2E,6E,10E)-geranylgeranyl diphosphate = 15-cis-phytoene + 2 diphosphate [RHEA:34475]
